Biotin biosynthesis in Fusobacterium polymorphum

Class: Cofactor biosynthesis. Proteins placed by automatic annotation (unreviewed entries).

Sub-pathway: 7,8-diaminononanoate from 8-amino-7-oxononanoate (SAM route)
Step 1 of 1: adenosylmethionine--8-amino-7-oxononanoate transaminase (EC 2.6.1.62). Genes: bioA (CBG50_04540, A0A1Z3CGS2)
  (8S)-8-amino-7-oxononanoate + S-adenosyl-L-methionine = S-adenosyl-4-methylsulfanyl-2-oxobutanoate + (7R,8S)-7,8-diammoniononanoate [RHEA:16861]

Sub-pathway: biotin from 7,8-diaminononanoate
Step 1 of 2: dethiobiotin synthase (EC 6.3.3.3). Genes: bioD (CBG50_04545, A0A1Z3CIQ5)
  (7R,8S)-7,8-diammoniononanoate + CO2 + ATP = (4R,5S)-dethiobiotin + ADP + phosphate + 3 H(+) [RHEA:15805]
  (7R,8S)-8-amino-7-(carboxyamino)nonanoate + ATP = (4R,5S)-dethiobiotin + ADP + phosphate + H(+) [RHEA:63684]
Step 2 of 2: biotin synthase (EC 2.8.1.6). Genes: bioB (CBG50_04550, A0A0D6G670)
  (4R,5S)-dethiobiotin + (sulfur carrier)-SH + 2 reduced [2Fe-2S]-[ferredoxin] + 2 S-adenosyl-L-methionine = (sulfur carrier)-H + biotin + 2 5'-deoxyadenosine + 2 L-methionine + 2 oxidized [2Fe-2S]-[ferredoxin] [RHEA:22060]
